Clusters of the STRING functional association network
Organism: Capsicum annuum
Each line gives the genes, then the name.

T459_32876, T459_17160, T459_14308, T459_08209, T459_09825, T459_05510, T459_01890, T459_02369, T459_03087, T459_03251, T459_03250 -> Mixed, incl. Integrator complex, and 6-phosphogluconate dehydrogenase, NADP-binding
T459_32876, T459_14308, T459_09825, T459_05510, T459_03251 -> Integrator complex, and Beta-Casp domain
T459_28330, T459_12744, T459_07398, T459_10766, T459_03820 -> Mixed, incl. Ribosomal protein S18, conserved site, and Ribosomal protein S2, bacteria/mitochondria/plastid
T459_26846, T459_33348, T459_31942, T459_31768, T459_31941, T459_26847, T459_21655, T459_11655, T459_12584, T459_08831, T459_08924 -> Methylmalonate-semialdehyde dehydrogenase, and Very-long-chain 3-ketoacyl-CoA synthase
T459_31942, T459_31941, T459_21655, T459_11655, T459_12584 -> Methylmalonate-semialdehyde dehydrogenase, and ESC/E(Z) complex
T459_21644, T459_06499, T459_07103, T459_07874, T459_15450, T459_18072, T459_33369, T459_29169, T459_29320, T459_29315, T459_30051, T459_27221, T459_28015, T459_28263, T459_16760, T459_16926, T459_13761, T459_11069, T459_11068, T459_13269, T459_08928, T459_04209 -> Very long-chain fatty acid biosynthetic process, and Very-long-chain 3-ketoacyl-CoA synthase activity
T459_06499, T459_07103, T459_07874, T459_15450, T459_33369, T459_29320, T459_27221, T459_28263, T459_16760, T459_16926, T459_13761, T459_11069, T459_11068, T459_13269, T459_08928, T459_04209 -> Fatty acid elongation, and acetoacetyl-CoA reductase activity
T459_06499, T459_07103, T459_15450, T459_33369, T459_29320, T459_28263, T459_16926, T459_13761, T459_13269, T459_08928, T459_04209 -> Very long-chain fatty acid biosynthetic process, and Very-long-chain 3-ketoacyl-CoA synthase activity
T459_07103, T459_15450, T459_28263, T459_13761, T459_08928, T459_04209 -> acetoacetyl-CoA reductase activity, and 3-hydroxyacyl-CoA dehydratase activity
T459_06499, T459_33369, T459_29320, T459_16926, T459_13269 -> Mixed, incl. Protein tyrosine phosphatase-like protein, PTPLA, and acetoacetyl-CoA reductase activity
T459_22590, T459_22340, T459_19017, T459_00489, T459_03979 -> Mixed, incl. Tim44-like domain, and Mitochondrial ribosomal protein L27
FAD, T459_30544, T459_31496, T459_22033, T459_22132, T459_16230 -> Fatty acid desaturase, N-terminal, and Regulation of ATP metabolic process
T459_23875, T459_32392, T459_27550, T459_06087, T459_29252, T459_29767, T459_30436, T459_31483, T459_31481, T459_28342, T459_25375, T459_17156, T459_17533, T459_18209, T459_13577, T459_14340, T459_11248, T459_11480, T459_08965, T459_09306, T459_09896, T459_10628, T459_10627, T459_00269, T459_01344, T459_02250, T459_03153, T459_03154, T459_03155 -> Mixed, incl. Aldehyde decarbonylase activity, and Protein WUSCHEL-like
T459_23875, T459_27550, T459_06087, T459_29252, T459_31481, T459_28342, T459_25375, T459_17156, T459_18209, T459_11248, T459_08965, T459_09306, T459_09896, T459_10627, T459_01344, T459_02250, T459_03153, T459_03154 -> Mixed, incl. Aldehyde decarbonylase activity, and Protein WUSCHEL-like
T459_23875, T459_27550, T459_06087, T459_31481, T459_25375, T459_08965, T459_09306, T459_09896, T459_10627, T459_02250, T459_03153, T459_03154 -> Aldehyde decarbonylase activity, and Protein of unknown function (DUF789)
T459_23875, T459_06087, T459_08965, T459_09306, T459_02250, T459_03153, T459_03154 -> Mixed, incl. Protein of unknown function (DUF789), and Ycf54-like superfamily
T459_29252, T459_28342, T459_17156, T459_18209, T459_11248, T459_01344 -> Mixed, incl. Protein WUSCHEL-like, and AMP dimethylallyltransferase activity
T459_29767, T459_30436, T459_17533, T459_13577, T459_14340, T459_11480, T459_10628 -> Aldehyde decarbonylase activity, and YegS/DAGK, C-terminal domain
T459_25735, T459_33457, T459_32123, T459_24288, T459_17681 -> Mixed, incl. Rit1 DUSP-like domain, and Protein of unknown function (DUF565)
T459_21600, T459_33111, T459_33902, T459_23165, T459_02823 -> Ricin B, lectin domain, and WAT1-related protein
T459_16606, T459_32227, T459_22796, T459_07680, T459_07821, T459_08080, T459_08458, T459_08457, T459_00534, T459_02480, T459_02739 -> Aliphatic-amine oxidase activity, and Mpv17/PMP22
T459_16606, T459_32227, T459_22796, T459_00534, T459_02739 -> Mpv17/PMP22, and Copper amine oxidase, N2 domain
T459_10228, T459_35021, T459_20266, T459_34528, T459_32505, T459_31682, T459_28628, T459_10237, T459_10955, T459_04374, T459_02233, T459_02232 -> Mixed, incl. Phloem loading, and ER Quality Control Compartment (ERQC)
T459_20266, T459_31682, T459_28628, T459_10955, T459_02233, T459_02232 -> Nucleoplasmin-like domain, and ER Quality Control Compartment (ERQC)
T459_10228, T459_34528, T459_32505, T459_10237, T459_04374 -> Mixed, incl. Phloem loading, and Protein of unknown function (DUF3675)
T459_23539, T459_25121, T459_27855, T459_25953, T459_00444 -> TrkA-N domain, and Photoprotection
T459_34986, T459_15760, T459_22840, T459_18908, T459_15362, T459_12466, T459_12464 -> Mixed, incl. Cytochrome c-like domain, and GDP-mannose 4,6 dehydratase
T459_23431, T459_04752, T459_09259, T459_11386, T459_34783, T459_33486, T459_33293, T459_31327, T459_21624, T459_22215, T459_22148, T459_19435, T459_12212, T459_12752, T459_12870, T459_08046, T459_09268, T459_09398, T459_09929, T459_10297, T459_05943, T459_06558, T459_02470, T459_03467 -> GRF zinc finger, and TRAMP complex
T459_23431, T459_11386, T459_34783, T459_33486, T459_33293, T459_31327, T459_21624, T459_22148, T459_19435, T459_12212, T459_12752, T459_12870, T459_08046, T459_09268, T459_09398, T459_09929, T459_10297, T459_05943, T459_03467 -> GRF zinc finger, and TRAMP complex
T459_23431, T459_11386, T459_34783, T459_33486, T459_33293, T459_21624, T459_22148, T459_19435, T459_12212, T459_12752, T459_12870, T459_09268, T459_10297, T459_05943 -> TRAMP complex, and GRF zinc finger
T459_23431, T459_11386, T459_34783, T459_33293, T459_21624, T459_19435, T459_09268, T459_10297, T459_05943 -> TRAMP complex, and GRF zinc finger
T459_21811, T459_23747, T459_32103, T459_28775, T459_28262, T459_03966, T459_04452, T459_05410, T459_06421, T459_06114, T459_09978, T459_09129, T459_14184, T459_01319, T459_15163, T459_01906, KATNA1, T459_34579, T459_34224, T459_34047, T459_30426, T459_26677, T459_28400, T459_25245, T459_26571, T459_26570, T459_21363, T459_18711, T459_20130, T459_20606, T459_20860, T459_16743, T459_17446, T459_17864, T459_18007, T459_07772, T459_07767, T459_08764, T459_10978, T459_04068, T459_04077, T459_04384, T459_05128, T459_05411, T459_07088, T459_00118, T459_00854, T459_00858, T459_00857, T459_00856, T459_00859, T459_00855, T459_01948, T459_02762, T459_03470, T459_03898, AQP -> Major intrinsic protein, conserved site, and Microtubule severing
T459_21811, T459_23747, T459_32103, T459_03966, T459_04452, T459_06421, T459_06114, T459_09978, T459_09129, T459_14184, T459_01319, T459_15163, T459_01906, KATNA1, T459_34579, T459_34224, T459_34047, T459_30426, T459_26677, T459_25245, T459_26571, T459_26570, T459_21363, T459_18711, T459_20130, T459_20606, T459_20860, T459_16743, T459_17446, T459_17864, T459_18007, T459_07772, T459_07767, T459_08764, T459_10978, T459_04068, T459_04077, T459_04384, T459_05128, T459_05411, T459_07088, T459_00118, T459_00858, T459_00857, T459_00856, T459_00859, T459_00855, T459_01948, T459_02762, T459_03470, T459_03898, AQP -> Aquaporin transporter, and Microtubule severing
T459_23747, T459_32103, T459_03966, T459_04452, T459_06421, T459_06114, T459_09978, T459_09129, T459_14184, T459_01319, T459_15163, T459_01906, KATNA1, T459_34579, T459_34047, T459_30426, T459_26677, T459_25245, T459_26571, T459_26570, T459_21363, T459_18711, T459_20130, T459_20606, T459_20860, T459_16743, T459_17446, T459_17864, T459_18007, T459_07772, T459_07767, T459_08764, T459_10978, T459_04068, T459_04077, T459_04384, T459_05128, T459_07088, T459_00118, T459_00858, T459_00857, T459_00855, T459_01948, T459_02762, T459_03470, AQP -> Aquaporin transporter, and Microtubule severing
T459_23747, T459_32103, T459_03966, T459_04452, T459_06421, T459_14184, T459_01319, T459_15163, KATNA1, T459_34579, T459_34047, T459_26677, T459_26571, T459_26570, T459_21363, T459_18711, T459_20130, T459_20606, T459_20860, T459_07772, T459_07767, T459_08764, T459_10978, T459_04384, T459_05128, T459_07088, T459_00118, T459_00858, T459_00857, T459_00855, T459_02762, T459_03470 -> Mixed, incl. Microtubule severing, and 2-hydroxyglutarate dehydrogenase activity
T459_23747, T459_32103, T459_03966, T459_04452, T459_14184, T459_01319, T459_15163, KATNA1, T459_34579, T459_34047, T459_26571, T459_26570, T459_21363, T459_18711, T459_20130, T459_20606, T459_20860, T459_07772, T459_07767, T459_10978, T459_04384, T459_05128, T459_07088, T459_00118, T459_00858, T459_03470 -> Mixed, incl. Microtubule severing, and 2-hydroxyglutarate dehydrogenase activity
T459_23747, T459_32103, T459_04452, T459_14184, KATNA1, T459_34579, T459_34047, T459_26571, T459_26570, T459_21363, T459_18711, T459_20130, T459_20606, T459_07772, T459_07767, T459_10978, T459_04384, T459_05128, T459_07088, T459_00118, T459_03470 -> Microtubule severing, and 2-hydroxyglutarate dehydrogenase activity
T459_23747, T459_32103, T459_04452, KATNA1, T459_34047, T459_26571, T459_26570, T459_21363, T459_18711, T459_20130, T459_20606, T459_07772, T459_07767, T459_10978, T459_00118 -> 2-hydroxyglutarate dehydrogenase activity, and Glycerophospholipid catabolism
T459_32103, T459_34047, T459_21363, T459_18711, T459_07772, T459_10978, T459_00118 -> Mixed, incl. D-ribulokinase activity, and 2-hydroxyglutarate dehydrogenase activity
T459_23747, T459_04452, KATNA1, T459_26571, T459_26570, T459_20130 -> 2-hydroxyglutarate dehydrogenase activity, and Microtubule severing ATPase activity
